Organism: Metabacillus sediminilitoris. Proteins placed by automatic annotation (unreviewed entries).

Sub-pathway: 2-amino-4-hydroxy-6-hydroxymethyl-7,8-dihydropteridine diphosphate from 7,8-dihydroneopterin triphosphate
Step 3 of 4: dihydroneopterin aldolase (EC 4.1.2.25). Genes: folB (E6W99_22980, A0A4S4BMH3)
  7,8-dihydroneopterin = 6-hydroxymethyl-7,8-dihydropterin + glycolaldehyde [RHEA:10540]
Step 4 of 4: 2-amino-4-hydroxy-6-hydroxymethyldihydropteridine diphosphokinase (EC 2.7.6.3). Genes: folK (E6W99_22985, A0A4S4BP98)
  6-hydroxymethyl-7,8-dihydropterin + ATP = (7,8-dihydropterin-6-yl)methyl diphosphate + AMP + H(+) [RHEA:11412]

Sub-pathway: 7,8-dihydrofolate from 2-amino-4-hydroxy-6-hydroxymethyl-7,8-dihydropteridine diphosphate and 4-aminobenzoate
Step 1 of 2: dihydropteroate synthase (EC 2.5.1.15). Genes: folP (E6W99_22975, A0A4S4BM36)
  (7,8-dihydropterin-6-yl)methyl diphosphate + 4-aminobenzoate = 7,8-dihydropteroate + diphosphate [RHEA:19949]

Sub-pathway: 5,6,7,8-tetrahydrofolate from 7,8-dihydrofolate
Step 1 of 1: dihydrofolate reductase (EC 1.5.1.3). Genes: E6W99_22520 (A0A4V3WEE2)
  (6S)-5,6,7,8-tetrahydrofolate + NADP(+) = 7,8-dihydrofolate + NADPH + H(+) [RHEA:15009]

Pathway: tetrahydrofolate biosynthesis (cofactor biosynthesis) in Metabacillus sediminilitoris.
